2666183.42 (emmamglass/ProbioticsAndWomensHealth): Drug metabolism - other enzymes
Organism: Pseudomonas juntendi
11 reactions and 9 genes.
The model file names no subsystems; reactions are grouped by the subsystem or pathway that their identifiers have in BiGG, VMH, KEGG or MetaCyc, so a group may be only a fragment of its pathway.
Identifiers like djj:COP05_03410 are KEGG genes, often of other species, which seem to stand in for this genome's matching genes.

reaction | equation | compartment | EC | gene rule | PMID
ATP:5-fluorouridine 5'-phosphotransferase | 5-Fluorouridine + ATP <=> 5-Fluorouridine monophosphate + ADP + H+ | cytosol | 2.7.1.48 | djj:COP05_03410 | -
6-Methylthiopurine 5'-Monophosphate Ribonucleotide:Diphosphate Phospho-D-Ribosyltransferase | PRPP + 6-Methylmercaptopurine <=> 6-Methylthioinosine-5'-monophosphate + PPi + H+ | cytosol | 2.4.2.8 | ppx:T1E_0968 | -
S-Adenosyl-L-Methionine:6-Thioinosine 5'-Monophosphate S-Methyltransferase | S-Adenosyl-L-methionine + 6-Thioinosine 5'-monophosphate <=> S-Adenosyl-homocysteine + H+ + 6-Methylthioinosine-5'-monophosphate | cytosol | 2.1.1.67 | ppj:RK21_03523 | -
S-Adenosyl-L-Methionine:6-Thioguanosine Monophosphate S-Methyltransferase | S-Adenosyl-L-methionine + 6-Thioguanosine monophosphate <=> 6-Methylthioguanosine monophosphate + S-Adenosyl-homocysteine + H+ | cytosol | 2.1.1.67 | ppj:RK21_03523 | -
6-Thioinosine 5'-Monophosphate:Diphosphate Phospho-D-Ribosyltransferase | Mercaptopurine + PRPP <=> 6-Thioinosine 5'-monophosphate + PPi + H+ | cytosol | 2.4.2.8 | ppx:T1E_0968 | -
6-thioinosine 5'-monophosphate:NAD+ oxidoreductase | H2O + NAD + 6-Thioinosine 5'-monophosphate <=> 6-Thioxanthine 5'-monophosphate + NADH + H+ | cytosol | 1.1.1.205 | mmil:sm9_1399 or ppu:PP_1031 | -
6-Thioxanthine 5'-Monophosphate:L-Glutamine Amido-Ligase (Amp-Forming) | 6-Thioxanthine 5'-monophosphate + H2O + ATP + L-Glutamine <=> 6-Thioguanosine monophosphate + PPi + AMP + L-Glutamate + 3 H+ | cytosol | 6.3.5.2 | ppt:PPS_1061 or ftu:FTT_0909 | -
6-Thioguanosine Monophosphate:Diphosphate Phospho-D-Ribosyltransferase | Thioguanine + PRPP <=> 6-Thioguanosine monophosphate + PPi + H+ | cytosol | 2.4.2.8 | ppx:T1E_0968 | -
5,6-dihydro-5-fluorouracil amidohydrolase | 5-Fluorodihydrouracil + H2O <=> 2-Fluoro-3-ureidopropionic acid + H+ | cytosol | 3.5.2.2 | pput:L483_22575 | -
alpha-fluoro-beta-ureidopropionic acid amidohydrolase | H2O + 2 H+ + 2-Fluoro-3-ureidopropionic acid => alpha-Fluoro-beta-alanine + CO2 + NH3 | cytosol | 3.5.1.6 | tsl:A3L11_04060 | -
S-Adenosyl-L-methionine:thiopurine S-methyltransferase | Thiopurine + S-Adenosyl-L-methionine => Thiopurine S-methylether + S-Adenosyl-homocysteine + H+ | cytosol | 2.1.1.67 | ppj:RK21_03523 | -